Pathway: RNA degradation - Austrofundulus limnaeus (annual killifish)
KEGG pathway alim03018
Organism: Austrofundulus limnaeus (annual killifish) (Eukaryotes > Animals > Fishes > other Teleostei)
Derived from the reference map by orthology, which does not show that the pathway is active here.
Class: Genetic Information Processing > Folding, sorting and degradation

The correct processing, quality control and turnover of cellular RNA molecules are critical to many aspects in the expression of genetic information. In eukaryotes, two major pathways of mRNA decay exist and both pathways are initiated by poly(A) shortening of the mRNA. In the 5' to 3' pathway, this is followed by decapping which then permits the 5' to 3' exonucleolytic degradation of transcripts. In the 3' to 5' pathway, the exosome, a large multisubunit complex, plays a key role. The exosome exists in archaeal cells, too. In bacteria, endoribonuclease E, a key enzyme involved in RNA decay and processing, organizes a protein complex called degradosome. RNase E or R interacts with the phosphate-dependent exoribonuclease polynucleotide phosphorylase, DEAD-box helicases, and additional factors in the RNA-degrading complex.

[Interactions and regulation (reference wiring, genes placed by orthology)]
* pan2 binds pan3.
* pabpc1b group (pabpc1b, pabpc4, pabpc1l, 106534504 [PABPC]) binds tob2 group (tob2, btg4, btg3, btg1, 106520397 [TOB], si:dkey-79d12.5, 106532491 [TOB]).
* pabpc1b group activates pan3 by binding.
* pabpc1b group activates cnot8/cnot7.

[Genes]
* pfkmb (106518043): ATP-dependent 6-phosphofructokinase, muscle type-like [K00850; EC 2.7.1.11]
* pfkpa (106521118): ATP-dependent 6-phosphofructokinase, platelet type-like [K00850; EC 2.7.1.11]
* pfkla (106523337): ATP-dependent 6-phosphofructokinase, liver type [K00850; EC 2.7.1.11]
* 106525350: ATP-dependent 6-phosphofructokinase, muscle type-like [K00850; EC 2.7.1.11]
* 106530247: ATP-dependent 6-phosphofructokinase, platelet type-like [K00850; EC 2.7.1.11]
* pnpt1 (106515367): polyribonucleotide nucleotidyltransferase 1, mitochondrial [K00962; EC 2.7.7.8]
* parn (106535143): poly(A)-specific ribonuclease PARN isoform X1 [K01148; EC 3.1.13.4]
* 106511065: beta-enolase [K01689; EC 4.2.1.11]
* eno1b (106516070): enolase-like [K01689; EC 4.2.1.11]
* eno2 (106519595): gamma-enolase [K01689; EC 4.2.1.11]
* eno1a (106525975): alpha-enolase isoform X1 [K01689; EC 4.2.1.11]
* 106529172: gamma-enolase-like [K01689; EC 4.2.1.11]
* 106514254: non-canonical poly(A) RNA polymerase PAPD7-like isoform X1 [K03514; EC 2.7.7.19]
* tent4b (106527045): non-canonical poly(A) RNA polymerase PAPD5 [K03514; EC 2.7.7.19]
* tent4a (106532691): non-canonical poly(A) RNA polymerase PAPD7 isoform X1 [K03514; EC 2.7.7.19]
* exosc9 (106524610): exosome complex component RRP45 [K03678]
* exosc2 (106522815): exosome complex component RRP4 [K03679]
* exosc3 (106533298): exosome complex component RRP40 [K03681]
* hspa9 (106526870): stress-70 protein, mitochondrial [K04043]
* hspd1 (106530742): 60 kDa heat shock protein, mitochondrial [K04077; EC 5.6.1.7]
* exosc1 (106531100): exosome complex component CSL4 [K07573]
* cnot4a (106535372): CCR4-NOT transcription complex subunit 4 [K10643; EC 2.3.2.27]
* exosc4 (106533822): exosome complex component RRP41 [K11600]
* pan2 (106522962): PAB-dependent poly(A)-specific ribonuclease subunit PAN2 isoform X1 [K12571; EC 3.1.13.4]
* pan3 (106513435): PAB-dependent poly(A)-specific ribonuclease subunit PAN3 [K12572]
* cnot3a (106520537): CCR4-NOT transcription complex subunit 3 isoform X1 [K12580]
* 106529426: CCR4-NOT transcription complex subunit 3-like [K12580]
* cnot8 (106514682): LOW QUALITY PROTEIN: CCR4-NOT transcription complex subunit 8 [K12581]
* cnot7 (106528860): CCR4-NOT transcription complex subunit 7 [K12581]
* dcps (106533196): m7GpppX diphosphatase [K12584; EC 3.6.1.59]
* dis3 (106512984): exosome complex exonuclease RRP44 [K12585; EC 3.1.13.-]
* exosc8 (106514158): exosome complex component RRP43 [K12586]
* exosc6 (106526111): exosome complex component MTR3 [K12587]
* 106512572: exosome complex component RRP42-like [K12589]
* exosc7 (106520846): exosome complex component RRP42-like [K12589]
* exosc5 (106529670): exosome complex component RRP46 [K12590]
* exosc10 (106526418): exosome component 10 [K12591; EC 3.1.13.-]
* c1d (106527114): nuclear nucleic acid-binding protein C1D [K12592]
* mphosph6 (106531027): M-phase phosphoprotein 6 [K12593]
* 106516329: zinc finger CCHC domain-containing protein 7-like isoform X1 [K12597]
* zcchc7 (106520930): zinc finger CCHC domain-containing protein 7 [K12597]
* mtrex (106516239): superkiller viralicidic activity 2-like 2 [K12598; EC 5.6.2.6]
* skic2 (106520828): helicase SKI2W [K12599; EC 5.6.2.6]
* skic3 (106520430): tetratricopeptide repeat protein 37 [K12600]
* skic8 (106534626): WD repeat-containing protein 61 [K12602]
* cnot6 (106517496): CCR4-NOT transcription complex subunit 6 [K12603; EC 3.1.13.4]
* cnot6l (106521857): CCR4-NOT transcription complex subunit 6-like [K12603; EC 3.1.13.4]
* cnot1 (106528719): CCR4-NOT transcription complex subunit 1 [K12604]
* 106511698: CCR4-NOT transcription complex subunit 2-like [K12605]
* cnot2 (106515694): CCR4-NOT transcription complex subunit 2 [K12605]
* 106534944: CCR4-NOT transcription complex subunit 2-like [K12605]
* 106524050: cell differentiation protein RCD1 homolog isoform X1 [K12606]
* cnot9 (106532462): cell differentiation protein RCD1 homolog [K12606]
* cnot10 (106531190): CCR4-NOT transcription complex subunit 10 [K12607]
* dcp1a (106513068): mRNA-decapping enzyme 1A [K12610; EC 3.-.-.-]
* dcp1b (106515161): mRNA-decapping enzyme 1B [K12611; EC 3.-.-.-]
* dcp2 (106513797): m7GpppN-mRNA hydrolase isoform X1 [K12613; EC 3.6.1.62]
* ddx6 (106522736): probable ATP-dependent RNA helicase DDX6 [K12614; EC 5.6.2.7]
* ddx61 (106530087): probable ATP-dependent RNA helicase ddx6 [K12614; EC 5.6.2.7]
* edc3 (106526841): enhancer of mRNA-decapping protein 3 [K12615]
* 106536635: enhancer of mRNA-decapping protein 3-like [K12615]
* edc4 (106520226): enhancer of mRNA-decapping protein 4 [K12616]
* patl1 (106529874): protein PAT1 homolog 1 [K12617]
* xrn1 (106514920): 5'-3' exoribonuclease 1 [K12618; EC 3.1.13.-]
* xrn2 (106524235): 5'-3' exoribonuclease 2 [K12619; EC 3.1.13.-]
* lsm1 (106516725): U6 snRNA-associated Sm-like protein LSm1 [K12620]
* lsm2 (106527461): U6 snRNA-associated Sm-like protein LSm2 [K12621]
* lsm3 (106528723): U6 snRNA-associated Sm-like protein LSm3 [K12622]
* lsm4 (106519237): U6 snRNA-associated Sm-like protein LSm4 [K12623]
* lsm5 (106522305): U6 snRNA-associated Sm-like protein LSm5 [K12624]
* lsm6 (106527554): U6 snRNA-associated Sm-like protein LSm6 [K12625]
* lsm7 (106511848): U6 snRNA-associated Sm-like protein LSm7 [K12626]
* lsm8 (106511204): LSM8 homolog, U6 small nuclear RNA associated [K12627]
* pabpc1b (106518157): polyadenylate-binding protein 1 [K13126]
* pabpc4 (106519348): polyadenylate-binding protein 4 [K13126]
* pabpc1l (106523099): embryonic polyadenylate-binding protein B-like isoform X1 [K13126]
* 106534504: polyadenylate-binding protein 1-like [K13126]
* dhx36 (106519426): ATP-dependent RNA helicase DHX36 [K14442; EC 5.6.2.6]
* tob2 (106511211): protein Tob2-like [K14443]
* 106520397: protein Tob1-like [K14443]
* si:dkey-79d12.5 (106523244): maternal B9.15 protein-like [K14443]
* btg4 (106530593): maternal B9.10 protein-like [K14443]
* 106532491: LOW QUALITY PROTEIN: protein Tob1-like [K14443]
* btg3 (106533185): protein BTG3 isoform X1 [K14443]
* btg1 (106536359): protein BTG1 [K14443]
* zgc:103759 (106522994): U8 snoRNA-decapping enzyme-like [K16855; EC 3.6.1.62, 3.6.1.64]
* dis3l (106535183): DIS3-like exonuclease 1 [K18681; EC 3.1.13.-]
